Organism: Halorubrum trapanicum. Proteins placed by automatic annotation (unreviewed entries).

Sub-pathway: (S)-tetrahydrodipicolinate from L-aspartate
Step 1 of 4: aspartate kinase (EC 2.7.2.4). Genes: J2744_002692 (A0A8J7UNC5)
  L-aspartate + ATP = 4-phospho-L-aspartate + ADP [RHEA:23776]
Step 3 of 4: 4-hydroxy-tetrahydrodipicolinate synthase (EC 4.3.3.7). Genes: dapA (J2744_002038, A0A8J7UQC9)
  L-aspartate 4-semialdehyde + pyruvate = (2S,4S)-4-hydroxy-2,3,4,5-tetrahydrodipicolinate + H2O + H(+) [RHEA:34171]

Sub-pathway: DL-2,6-diaminopimelate from LL-2,6-diaminopimelate
Step 1 of 1: diaminopimelate epimerase (EC 5.1.1.7). Genes: dapF (J2744_002043, A0A8J7RDZ6)
  (2S,6S)-2,6-diaminopimelate = meso-2,6-diaminopimelate [RHEA:15393]

Sub-pathway: L-lysine from DL-2,6-diaminopimelate
Step 1 of 1: diaminopimelate decarboxylase (EC 4.1.1.20). Genes: lysA (J2744_002042, A0A8J7RRX8)
  meso-2,6-diaminopimelate + H(+) = L-lysine + CO2 [RHEA:15101]

Pathway: L-lysine biosynthesis via DAP pathway (amino-acid biosynthesis) in Halorubrum trapanicum.
